A KEGG organism pathway
Organism: Hermetia illucens (black soldier fly) (Eukaryotes > Animals > Insects > Diptera)
The steps and any description are KEGG's general ones. This genome's genes are matched to them by orthology.

## Reactions
- Succinate + Quinone => Fumarate + Hydroquinone. Quinone + Succinate <=> Hydroquinone + Fumarate (R02164, EC 1.3.5.1). Catalysed by succinate dehydrogenase (ubiquinone) flavoprotein subunit: 119654484, SdhA (119655822); succinate dehydrogenase (ubiquinone) iron-sulfur subunit: SdhB (119661265); succinate dehydrogenase (ubiquinone) cytochrome b560 subunit: 119654542; succinate dehydrogenase (ubiquinone) membrane anchor subunit: SdhD (119652312).
- Ubiquinone + NADH + H+ => Ubiquinol + NAD+. Ubiquinone + NADH + H+ + 4 H+ <=> Ubiquinol + NAD+ + 4 H+ (R11945, EC 7.1.1.2). Catalysed by NADH-ubiquinone oxidoreductase chain 1: ND1 (33350942); NADH-ubiquinone oxidoreductase chain 2: ND2 (33350925); NADH-ubiquinone oxidoreductase chain 3: ND3 (33350932); NADH-ubiquinone oxidoreductase chain 4: ND4 (33350939); NADH-ubiquinone oxidoreductase chain 4L: ND4L (33350912); NADH-ubiquinone oxidoreductase chain 5: ND5 (33350938); NADH-ubiquinone oxidoreductase chain 6: 119648570, ND6 (33350941); NADH dehydrogenase (ubiquinone) Fe-S protein 1: ND-75 (119657036); NADH dehydrogenase (ubiquinone) Fe-S protein 2: ND-49L (119658932), ND-49 (119659583); NADH dehydrogenase (ubiquinone) Fe-S protein 3: ND-30 (119650135); NADH dehydrogenase (ubiquinone) Fe-S protein 7: ND-20 (119657963); NADH dehydrogenase (ubiquinone) Fe-S protein 8: ND-23 (119659160); NADH dehydrogenase (ubiquinone) flavoprotein 1: ND-51 (119650559); NADH dehydrogenase (ubiquinone) flavoprotein 2: ND-24 (119646893).
- Ubiquinone + Succinate <=> Ubiquinol + Fumarate (R13223, EC 1.3.5.1). Catalysed by succinate dehydrogenase (ubiquinone) flavoprotein subunit: 119654484, SdhA; succinate dehydrogenase (ubiquinone) iron-sulfur subunit: SdhB.

## Other genes on the map
- ND-18 (119659877): NADH dehydrogenase [ubiquinone] iron-sulfur protein 4, mitochondrial [K03937]
- ND-15 (119653773): uncharacterized protein LOC119653773 [K03938]
- ND-13A (119646888): NADH dehydrogenase [ubiquinone] iron-sulfur protein 6, mitochondrial [K03939]
- ND-MWFE (119660478): NADH dehydrogenase [ubiquinone] 1 alpha subcomplex subunit 1 [K03945]
- ND-B8 (119658994): NADH dehydrogenase [ubiquinone] 1 alpha subcomplex subunit 2 [K03946]
- ND-MLRQ (119650759): cytochrome c oxidase subunit NDUFA4 [K03948]
- ND-13B (119648668): NADH dehydrogenase [ubiquinone] 1 alpha subcomplex subunit 5 [K03949]
- ND-B14 (119654633): NADH dehydrogenase [ubiquinone] 1 alpha subcomplex subunit 6 [K03950]
- ND-B14.5A (119654932): NADH dehydrogenase [ubiquinone] 1 alpha subcomplex subunit 7 [K03951]
- ND-19 (119657966): NADH dehydrogenase [ubiquinone] 1 alpha subcomplex subunit 8 [K03952]
- ND-39 (119649366): NADH dehydrogenase [ubiquinone] 1 alpha subcomplex subunit 9, mitochondrial [K03953]
- ND-42 (119655189): NADH dehydrogenase [ubiquinone] 1 alpha subcomplex subunit 10, mitochondrial [K03954]
- ND-ACP (119649085): acyl carrier protein, mitochondrial isoform X1 [K03955]
- ND-B14.7 (119658684): uncharacterized protein LOC119658684 [K03956]
- 119652335: probable NADH dehydrogenase [ubiquinone] 1 alpha subcomplex subunit 12 [K11352]
- ND-B17.2 (119658837): probable NADH dehydrogenase [ubiquinone] 1 alpha subcomplex subunit 12 [K11352]
- ND-B16.6 (119654428): NADH dehydrogenase [ubiquinone] 1 alpha subcomplex subunit 13 [K11353]
- ND-MNLL (119657807): NADH dehydrogenase [ubiquinone] 1 beta subcomplex subunit 1 [K03957]
- 119658624: NADH dehydrogenase [ubiquinone] 1 beta subcomplex subunit 2, mitochondrial-like [K03958]
- ND-B12 (119655635): NADH dehydrogenase [ubiquinone] 1 beta subcomplex subunit 3 [K03959]
- ND-B15 (119654522): uncharacterized protein LOC119654522 [K03960]
- ND-SGDH (119647715): NADH dehydrogenase [ubiquinone] 1 beta subcomplex subunit 5, mitochondrial [K03961]
- ND-B17 (119650607): uncharacterized protein LOC119650607 [K03962]
- ND-B18 (119646544): NADH dehydrogenase [ubiquinone] 1 beta subcomplex subunit 7 [K03963]
- ND-ASHI (119655139): NADH dehydrogenase [ubiquinone] 1 beta subcomplex subunit 8, mitochondrial [K03964]
- 119652738: NADH dehydrogenase [ubiquinone] 1 beta subcomplex subunit 9-like [K03965]
- 119661531: NADH dehydrogenase [ubiquinone] 1 beta subcomplex subunit 9-like [K03965]
- ND-PDSW (119657142): LOW QUALITY PROTEIN: NADH dehydrogenase [ubiquinone] 1 beta subcomplex subunit 10 [K03966]
- NP15.6 (119654144): NADH dehydrogenase [ubiquinone] 1 beta subcomplex subunit 11, mitochondrial [K11351]
- ND-B14.5B (119647073): NADH dehydrogenase [ubiquinone] 1 subunit C2 [K03968]
- RFeSP (119647041): cytochrome b-c1 complex subunit Rieske, mitochondrial [K00411; EC 7.1.1.8]
- 119661558: cytochrome b-c1 complex subunit Rieske, mitochondrial-like isoform X1 [K00411; EC 7.1.1.8]
- CYTB (33350922): cytochrome b [K00412]
- Cyt-c1 (119648378): cytochrome c1, heme protein, mitochondrial [K00413]
- UQCR-C2 (119649337): cytochrome b-c1 complex subunit 2, mitochondrial [K00415]
- UQCR-11 (119658682): cytochrome b-c1 complex subunit 6, mitochondrial [K00416]
- 119655408: cytochrome b-c1 complex subunit 7-like [K00417]
- UQCR-Q (119650068): cytochrome b-c1 complex subunit 8 [K00418]
- ox (119655468): cytochrome b-c1 complex subunit 9 [K00419]
- 119654926: cytochrome b-c1 complex subunit 10-like [K00420]
- Cox10 (119650986): protoheme IX farnesyltransferase, mitochondrial [K02257; EC 2.5.1.141]
- COX3 (33350917): cytochrome c oxidase subunit III [K02262]
- COX1 (33350928): cytochrome c oxidase subunit I [K02256; EC 7.1.1.9]
- COX2 (33350929): cytochrome c oxidase subunit II [K02261]
- COX4 (119651995): cytochrome c oxidase subunit 4 isoform 1, mitochondrial [K02263]
- COX5A (119659197): cytochrome c oxidase subunit 5A, mitochondrial [K02264]
- 119652822: cytochrome c oxidase subunit 5B, mitochondrial-like [K02265]
- levy (119657144): cytochrome c oxidase subunit 6A, mitochondrial [K02266]
- 119657723: cytochrome c oxidase subunit 6A1, mitochondrial-like [K02266]
- 119657770: cytochrome c oxidase subunit 6A1, mitochondrial-like [K02266]
- COX6B (119661627): cytochrome c oxidase subunit 6B2 [K02267]
- cype (119651381): cytochrome c oxidase subunit 6C [K02268]
- COX7A (119652608): cytochrome c oxidase subunit 7A, mitochondrial [K02270]
- 119657177: cytochrome c oxidase subunit 7C, mitochondrial-like [K02272]
- COX8 (119652590): uncharacterized protein LOC119652590 [K02273]
- Cox11 (119648148): cytochrome c oxidase assembly protein COX11, mitochondrial [K02258]
- 119654224: cytochrome c oxidase assembly protein COX15 homolog [K02259; EC 1.17.99.9]
- Cox17 (119657213): cytochrome c oxidase copper chaperone [K02260]
- 119661102: cytochrome c-2 [K08738]
- blw (119648481): ATP synthase subunit alpha, mitochondrial [K02132]
- ATPsynbetaL (119648428): ATP synthase subunit beta, mitochondrial [K02133; EC 7.1.2.2]
- ATPsynbeta (119660807): ATP synthase subunit beta, mitochondrial [K02133; EC 7.1.2.2]
- ATPsyngamma (119653829): ATP synthase subunit gamma, mitochondrial [K02136]
- ATPsyndelta (119657101): ATP synthase subunit delta, mitochondrial [K02134]
- sun (119658389): protein stunted isoform X1 [K02135]
- ATPsynO (119660251): ATP synthase subunit O, mitochondrial [K02137]
- ATP6 (33350921): ATP synthase F0 subunit 6 [K02126]
- ATPsynB (119648380): ATP synthase subunit b, mitochondrial isoform X1 [K02127]
- ATPsynC (119658605): ATP synthase lipid-binding protein, mitochondrial [K02128]
- ATPsynD (119660906): ATP synthase subunit d, mitochondrial [K02138]
- ATPsynE (119654868): ATP synthase subunit e, mitochondrial [K02129]
- ATPsynF (119659276): putative ATP synthase subunit f, mitochondrial [K02130]
- ATPsynG (119646762): ATP synthase subunit g, mitochondrial [K02140]
- ATPsynCF6 (119656536): ATP synthase-coupling factor 6, mitochondrial [K02131]
- ATP8 (33350931): ATP synthase F0 subunit 8 [K02125]
- 119653410: V-type proton ATPase catalytic subunit A [K02145; EC 7.1.2.2]
- Vha55 (119650799): V-type proton ATPase subunit B [K02147]
- Vha44 (119660616): V-type proton ATPase subunit C isoform X1 [K02148]
- Vha36-1 (119655299): V-type proton ATPase subunit D 1 [K02149]
- 119659001: V-type proton ATPase subunit D 1-like [K02149]
- 119659390: V-type proton ATPase subunit E-like [K02150]
- 119659789: V-type proton ATPase subunit E-like [K02150]
- Vha26 (119660588): V-type proton ATPase subunit E [K02150]
- Vha14-1 (119655497): V-type proton ATPase subunit F 1 [K02151]
- Vha13 (119660259): V-type proton ATPase subunit G [K02152]
- VhaSFD (119650689): V-type proton ATPase subunit H isoform X1 [K02144]
- 119650762: V-type proton ATPase 116 kDa subunit a1-like isoform X1 [K02154]
- 119650763: V-type proton ATPase 116 kDa subunit a1-like [K02154]
- Vha100-1 (119652340): V-type proton ATPase 116 kDa subunit a1 isoform X1 [K02154]
- 119653157: V-type proton ATPase 116 kDa subunit a1-like [K02154]
- Vha16-1 (119655282): V-type proton ATPase 16 kDa proteolipid subunit [K02155]
- VhaPPA1-1 (119659661): V-type proton ATPase 21 kDa proteolipid subunit [K03661]
- VhaAC39-1 (119657678): V-type proton ATPase subunit d 1 [K02146]
- 119649129: V-type proton ATPase subunit e 2-like [K02153]
- Nurf-38 (119651554): inorganic pyrophosphatase [K11726; EC 3.6.1.1]

The pathway described above: Oxidative phosphorylation - Hermetia illucens (black soldier fly)
KEGG pathway his00190
Class: Metabolism > Energy metabolism

## Modules complete in this genome
- NADH:ubiquinone oxidoreductase, mitochondria (M00142)
- NADH dehydrogenase (ubiquinone) Fe-S protein/flavoprotein complex, mitochondria (M00143)
- Succinate dehydrogenase (ubiquinone) (M00148)
- Cytochrome bc1 complex respiratory unit (M00151)
- Cytochrome c oxidase (M00154)
- F-type ATPase, eukaryotes (M00158)
